One subsystem of Hypericibacter-adhaerens (paromita98/RECONSTRUCTION-OF-GENOME-SCALE-METABOLIC-MODEL), a genome-scale metabolic model of Hypericibacter adhaerens: 7 reactions and 19 genes.

1. 1,2-Ethanediol:NAD+ oxidoreductase, EC 1.1.1.77
   NAD + 1,2-Ethanediol <-> H+ + NADH + Glycolaldehyde  (cytosol)

2. Propane-1,2-diol:NAD+ oxidoreductase, EC 1.1.1.77
   NAD + 1,2-Propanediol <-> H+ + NADH + L-Lactaldehyde  (cytosol)

3. (S)-Propane-1,2-diol:NAD+ oxidoreductase, EC 1.1.1.77
   NAD + (2S)-propane-1,2-diol <-> H+ + NADH + L-Lactaldehyde  (cytosol)

4. (R)-Propane-1,2-diol:NAD+ oxidoreductase, EC 1.1.1.77
   NAD + (R)-1,2-Propanediol <-> H+ + NADH + D-Lactaldehyde  (cytosol)

5. (R)-Lactaldehyde:NAD+ 2-oxidoreductase, EC 1.2.1.47
   H2O + NAD + D-Lactaldehyde -> 2 H+ + NADH + D-Lactate  (cytosol)
   Genes: NZ_CP042582_1_1991479_1992948 or NZ_CP042582_1_2425901_2427379 or NZ_CP042582_1_2951513_2950020 or NZ_CP042582_1_2965629_2967080 or NZ_CP042582_1_3361467_3360052 or NZ_CP042582_1_4032008_4030599 or NZ_CP042582_1_4076537_4075089 or NZ_CP042582_1_4664108_4662582 or NZ_CP042582_1_5062143_5063585 or NZ_CP042582_1_5118414_5119880 or NZ_CP042582_1_5355824_5357293 or NZ_CP042582_1_714560_713142 or NZ_CP042582_1_716219_714801 or NZ_CP042582_1_722155_720719 or NZ_CP042582_1_957143_958567

6. (R)-Lactate:ferricytochrome-c 2-oxidoreductase, EC 1.1.2.4
   2 Cytochrome c3+ + D-Lactate -> 2 H+ + Pyruvate + 2 Cytochrome c2+  (cytosol)
   Genes: (NZ_CP042582_1_1348145_1349491 or NZ_CP042582_1_4477621_4476176) and NZ_CP042582_1_4476091_4474931

7. (R)-Lactaldehyde:NAD+ oxidoreductase, EC 1.1.1.21, 1.1.1.139
   NAD + D-Lactaldehyde <-> H+ + NADH + 2-Oxopropanal  (cytosol)
   Genes: NZ_CP042582_1_4682202_4681402

Subsystem: methylglyoxal degradation VI